Organism: Fragaria vesca
Source: MapMan bin assignment (PLAZA 5.0)

Genes assigned to this bin (1):
- FvH4_4g05000

MapMan bin: Cell cycle organisation > organellar DNA replication > genome stability maintenance > regulatory factor (MSH1)
Identifier: 13.5.8.5
Parent bin: Cell cycle organisation > organellar DNA replication > genome stability maintenance
